Cyanoamino acid metabolism in Cyanobacterium stanieri (strain ATCC 29140 / PCC 7202)
Subsystem of Path2Models BMID000000142071, a genome-scale metabolic model of Cyanobacterium stanieri (strain ATCC 29140 / PCC 7202). It holds 8 reactions and 5 genes.
The model assigns no subsystems; reactions are grouped by the KEGG pathway of their KEGG reaction, so a group may be only a fragment of its pathway. Arrows are two-way because the pipeline did not curate directions.

1. 5,10-Methylenetetrahydrofolate:glycine hydroxymethyltransferase, EC 2.1.2.1
   (6R)-5,10-methylenetetrahydrofolate + H2O + glycine ⇌ L-serine + (6S)-5,6,7,8-tetrahydrofolate  (intracellular)
   Genes: Cyast_0359 or Cyast_1000

2. RXN-5341.c, EC 3.2.1.21
   H2O + linamarin ⇌ beta-D-glucose + 2-hydroxy-2-methylpropanenitrile  (intracellular)
   Genes: Cyast_0331

3. RXN-9674.c, EC 3.2.1.21
   beta-D-glucose + (2R)-2-hydroxy-2-methylbutanenitrile ⇌ lotaustralin + H2O  (intracellular)
   Genes: Cyast_0331

4. RXN-9588.c, EC 3.2.1.-, 3.2.1.21
   H2O + dhurrin ⇌ beta-D-glucose + (S)-4-hydroxymandelonitrile  (intracellular)
   Genes: Cyast_0331

5. amygdalin beta-glucosidase, EC 3.2.1.117, 3.2.1.21
   H2O + (R)-amygdalin ⇌ (R)-prunasin + D-glucopyranose  (intracellular)
   Genes: Cyast_0331

6. (R)-Prunasin beta-D-glucohydrolase, EC 3.2.1.118, 3.2.1.21
   H2O + (R)-prunasin ⇌ mandelonitrile + D-glucopyranose  (intracellular)
   Genes: Cyast_0331

7. L-Asparagine amidohydrolase, EC 3.5.1.1, 3.5.1.38, 3.5.5.4
   NH4(+) + L-aspartate(1-) ⇌ L-asparagine zwitterion + H2O  (intracellular)
   Genes: Cyast_0858 or Cyast_2018

8. L-aspartate:ammonia ligase (AMP-forming), EC 6.3.1.1, 6.3.5.4
   H(+) + diphosphate(3-) + AMP + L-asparagine zwitterion ⇌ NH4(+) + ATP + L-aspartate(1-)  (intracellular)
   Genes: Cyast_0858 or Cyast_2018